Sulfur metabolism - Actinomycetospora sp. NBC_00405
KEGG pathway acty00920
Organism: Actinomycetospora sp. NBC_00405 (Prokaryotes > Bacteria > Actinomycetota > Actinomycetospora)
Genes are placed on KEGG's reference pathway by orthology. The organism may not use every step.
Class: Metabolism > Energy metabolism

## Assimilatory sulfate reduction, sulfate => H2S (module M00176, partly present)
1. Sulfate <=> Adenylyl sulfate. ATP + Sulfate <=> Diphosphate + Adenylyl sulfate (R00529, EC 2.7.7.4). Catalysed by sulfate adenylyltransferase subunit 1: OG774_00595; sulfate adenylyltransferase subunit 2: OG774_00600.
2. Adenylyl sulfate => 3'-Phosphoadenylyl sulfate. Reaction R00509. No gene is listed for this step.
3. 3'-Phosphoadenylyl sulfate => Sulfite. Thioredoxin + 3'-Phosphoadenylyl sulfate <=> Thioredoxin disulfide + Sulfite + Adenosine 3',5'-bisphosphate (R02021, EC 1.8.4.8). Catalysed by phosphoadenosine phosphosulfate reductase: OG774_00605.
4. Sulfite <=> Hydrogen sulfide. Hydrogen sulfide + 6 Oxidized ferredoxin + 3 H2O <=> Sulfite + 6 Reduced ferredoxin + 6 H+ (R00859, EC 1.8.7.1). Catalysed by sulfite reductase (ferredoxin): OG774_00610.

## Further reactions
  3-(Methylthio)acryloyl-CoA => Methanethiol + Acetaldehyde. 3-(Methylthio)acryloyl-CoA + 2 H2O <=> Acetaldehyde + Methanethiol + CoA + CO2 (R10936, EC 4.2.1.155). Catalysed by (methylthio)acryloyl-CoA hydratase: OG774_06220.
  O-Acetyl-L-serine + Hydrogen sulfide => L-Cysteine. O-Acetyl-L-serine + Hydrogen sulfide <=> L-Cysteine + Acetate (R00897, EC 2.5.1.47). Catalysed by cysteine synthase: OG774_29085.
  3'-Phosphoadenylyl sulfate => Adenylyl sulfate. 3'-Phosphoadenylyl sulfate + H2O <=> Adenylyl sulfate + Orthophosphate (R00508, EC 3.1.3.7). Catalysed by 3'(2'), 5'-bisphosphate nucleotidase: OG774_09555.
  Sulfite => Sulfate. Sulfite + Oxygen + H2O <=> Sulfate + Hydrogen peroxide (R00533, EC 1.8.3.1). Catalysed by sulfite oxidase: OG774_16385.
  O-Succinyl-L-homoserine + Hydrogen sulfide => Succinate + L-Homocysteine. O-Succinyl-L-homoserine + Hydrogen sulfide <=> L-Homocysteine + Succinate (R01288, EC 2.5.1.48). Catalysed by cystathionine gamma-synthase: OG774_26725.
  Thiosulfate => Sulfite. Thiosulfate + Cyanide ion <=> Sulfite + Thiocyanate (R01931, EC 2.8.1.1). Catalysed by thiosulfate/3-mercaptopyruvate sulfurtransferase: OG774_09695, OG774_20345, OG774_22325.
  L-Homoserine => O-Succinyl-L-homoserine. Succinyl-CoA + L-Homoserine <=> CoA + O-Succinyl-L-homoserine (R01777, EC 2.3.1.46). Catalysed by homoserine O-acetyltransferase/O-succinyltransferase: OG774_01395, OG774_20985.
  Alkanesulfonate => Sulfite. Alkanesulfonate + Reduced FMN + Oxygen <=> Aldehyde + FMN + Sulfite + H2O (R07210, EC 1.14.14.5). Catalysed by FMN reductase: OG774_14020; alkanesulfonate monooxygenase: OG774_00590, OG774_12355.
  Dimethyl sulfone => Methanesulfonic acid. Dimethyl sulfone + 2 Reduced FMN + 2 Oxygen <=> Methanesulfonic acid + Formaldehyde + 2 FMN + 2 H2O (R10203, EC 1.14.14.35). Catalysed by dimethylsulfone monooxygenase: sfnG (OG774_15095).
  Methanesulfonic acid => Sulfite. Methanesulfonic acid + Reduced FMN + Oxygen <=> FMN + Sulfite + H2O + Formaldehyde (R10206, EC 1.14.14.34, 1.14.14.5). Catalysed by FMN reductase: OG774_14020; alkanesulfonate monooxygenase: OG774_00590, OG774_12355.
